# Pantothenate and CoA biosynthesis - Oligella urethralis
KEGG pathway our00770
Organism: Oligella urethralis (Prokaryotes > Bacteria > Betaproteobacteria > Oligella)
Genes are placed on KEGG's reference pathway by orthology. The organism may not use every step.
Class: Metabolism > Metabolism of cofactors and vitamins

## Coenzyme A biosynthesis, pantothenate => CoA (module M00120, complete in this genome)
Step 1: Pantothenate => D-4'-Phosphopantothenate. ATP + Pantothenate <=> ADP + D-4'-Phosphopantothenate (R03018, EC 2.7.1.33). Catalysed by type III pantothenate kinase: CEQ07_10180.
Step 2: D-4'-Phosphopantothenate => (R)-4'-Phosphopantothenoyl-L-cysteine. CTP + D-4'-Phosphopantothenate + L-Cysteine <=> CMP + Diphosphate + (R)-4'-Phosphopantothenoyl-L-cysteine (R04231, EC 6.3.2.5). Catalysed by phosphopantothenoylcysteine decarboxylase / phosphopantothenate---cysteine ligase: coaBC (CEQ07_04020).
Step 3: (R)-4'-Phosphopantothenoyl-L-cysteine => Pantetheine 4'-phosphate. (R)-4'-Phosphopantothenoyl-L-cysteine <=> Pantetheine 4'-phosphate + CO2 (R03269, EC 4.1.1.36). Catalysed by phosphopantothenoylcysteine decarboxylase / phosphopantothenate---cysteine ligase: coaBC.
Step 4: Pantetheine 4'-phosphate <=> Dephospho-CoA. ATP + Pantetheine 4'-phosphate <=> Diphosphate + Dephospho-CoA (R03035, EC 2.7.7.3). Catalysed by pantetheine-phosphate adenylyltransferase: CEQ07_09635.
Step 5: Dephospho-CoA => CoA. ATP + Dephospho-CoA <=> ADP + CoA (R00130, EC 2.7.1.24). Catalysed by dephospho-CoA kinase: CEQ07_10115.

## Pantothenate biosynthesis, valine/L-aspartate => pantothenate (module M00119, partly present)
Step 1: L-Valine <=> 3-Methyl-2-oxobutanoic acid. Reaction R01214. No gene is listed for this step.
Step 2: 3-Methyl-2-oxobutanoic acid => 2-Dehydropantoate. 5,10-Methylenetetrahydrofolate + 3-Methyl-2-oxobutanoic acid + H2O <=> Tetrahydrofolate + 2-Dehydropantoate (R01226, EC 2.1.2.11). Catalysed by 3-methyl-2-oxobutanoate hydroxymethyltransferase: panB (CEQ07_11505).
Step 3: 2-Dehydropantoate <=> (R)-Pantoate. Reaction R02472. No gene is listed for this step.
Step 4: New starting compound: L-Aspartate => beta-Alanine. L-Aspartate <=> beta-Alanine + CO2 (R00489, EC 4.1.1.11). Catalysed by aspartate 1-decarboxylase: CEQ07_02185.
Step 5: (R)-Pantoate + beta-Alanine => Pantothenate. ATP + (R)-Pantoate + beta-Alanine <=> AMP + Diphosphate + Pantothenate (R02473, EC 6.3.2.1). Catalysed by pantoate--beta-alanine ligase: CEQ07_01790.

## Further reactions
- CoA + Apo-[acyl-carrier protein] => Acyl-carrier protein + Adenosine 3',5'-bisphosphate. CoA + Apo-[acyl-carrier protein] <=> Adenosine 3',5'-bisphosphate + Acyl-carrier protein (R01625, EC 2.7.8.7). Catalysed by holo-[acyl-carrier protein] synthase: CEQ07_07685.
- Pyruvate => (S)-2-Acetolactate. (S)-2-Acetolactate + CO2 <=> 2 Pyruvate (R00226, EC 2.2.1.6). Catalysed by acetolactate synthase I/II/III large subunit: ilvB (CEQ07_09420), ilvB (CEQ07_11500); acetolactate synthase I/III small subunit: CEQ07_09415.
- (S)-2-Acetolactate => (R)-2,3-Dihydroxy-3-methylbutanoate. (R)-2,3-Dihydroxy-3-methylbutanoate + NADP+ <=> (S)-2-Acetolactate + NADPH + H+ (R04439, EC 1.1.1.86). Catalysed by ketol-acid reductoisomerase: CEQ07_09410.
- (R)-2,3-Dihydroxy-3-methylbutanoate => 3-Methyl-2-oxobutanoic acid. (R)-2,3-Dihydroxy-3-methylbutanoate <=> 3-Methyl-2-oxobutanoic acid + H2O (R04441, EC 4.2.1.9). Catalysed by dihydroxy-acid dehydratase: CEQ07_00925.
- Pantetheine => Pantetheine 4'-phosphate. ATP + Pantetheine <=> ADP + Pantetheine 4'-phosphate (R02971, EC 2.7.1.33). Catalysed by type III pantothenate kinase: CEQ07_10180.
- N-((R)-Pantothenoyl)-L-cysteine => (R)-4'-Phosphopantothenoyl-L-cysteine. ATP + N-((R)-Pantothenoyl)-L-cysteine <=> ADP + (R)-4'-Phosphopantothenoyl-L-cysteine (R04391, EC 2.7.1.33). Catalysed by type III pantothenate kinase: CEQ07_10180.

## Modules complete in this genome
- Coenzyme A biosynthesis, pantothenate => CoA (M00120)
